D-glycero-D-manno-heptose 7-phosphate biosynthesis in Dissulfurispira thermophila

Class: Carbohydrate biosynthesis. Proteins placed by automatic annotation (unreviewed entries).

Sub-pathway: D-glycero-alpha-D-manno-heptose 7-phosphate and D-glycero-beta-D-manno-heptose 7-phosphate from sedoheptulose 7-phosphate
Step 1 of 1: D-sedoheptulose-7-phosphate isomerase (EC 5.3.1.28). Genes: gmhA (JZK55_18450, A0A7G1H480)
  2 D-sedoheptulose 7-phosphate = D-glycero-alpha-D-manno-heptose 7-phosphate + D-glycero-beta-D-manno-heptose 7-phosphate [RHEA:27489]
